Nucleotides and nucleic acids in Bradyrhizobium oligotrophicum S58
Subsystem of EMBL GEMs Bradyrhizobium oligotrophicum S58, a genome-scale metabolic model of Bradyrhizobium oligotrophicum S58. It holds 3 reactions and 4 genes.
The model file names no subsystems; reactions are grouped by the subsystem or pathway that their identifiers have in BiGG, VMH, KEGG or MetaCyc, so a group may be only a fragment of its pathway.

1. Deoxycytidine kinase, EC 2.7.1.145, 2.7.1.213, 2.7.1.74
   ATP + Deoxycytidine => ADP + DCMP + H+  (cytosol)

2. Phosphoribosylformylglycinamidine synthase, EC 6.3.5.3
   ATP + N2-Formyl-N1-(5-phospho-D-ribosyl)glycinamide + L-Glutamine + H2O => ADP + 2-(Formamido)-N1-(5-phospho-D-ribosyl)acetamidine + L-Glutamate + 2 H+ + Phosphate  (cytosol)
   Genes: purL and purQ and purS

3. Uricase, EC 1.7.3.3
   2 H2O + O2 + Urate => Allantoin + CO2 + Hydrogen peroxide  (cytosol)
   Genes: uraH

Genes: purL, purQ, purS, uraH